Pathway: Chlorocyclohexane and chlorobenzene degradation - Stenotrophomonas maltophilia K279a
KEGG pathway sml00361
Organism: Stenotrophomonas maltophilia K279a (Prokaryotes > Bacteria > other Gammaproteobacteria > Stenotrophomonas)
Projected from a reference pathway through KEGG orthologs, so not all of it need apply to this organism.
Class: Metabolism > Xenobiotics biodegradation and metabolism

## Reactions
* 2,5-Dichloro-carboxymethylenebut-2-en-4-olide => 2,5-Dichloro-4-oxohex-2-enedioate. 2,5-Dichloro-carboxymethylenebut-2-en-4-olide + H2O <=> 2,5-Dichloro-4-oxohex-2-enedioate (R06835, EC 3.1.1.45). Catalysed by carboxymethylenebutenolidase: clcD (Smlt3439).
* cis-2-Chloro-4-carboxymethylenebut-2-en-1,4-olide => 2-Chloromaleylacetate. cis-2-Chloro-4-carboxymethylenebut-2-en-1,4-olide + H2O <=> 2-Chloromaleylacetate (R05511, EC 3.1.1.45). Catalysed by carboxymethylenebutenolidase: clcD.
* trans-4-Carboxymethylenebut-2-en-4-olide => 2-Maleylacetate. trans-4-Carboxymethylenebut-2-en-4-olide + H2O <=> 2-Maleylacetate (R06838, EC 3.1.1.45). Catalysed by carboxymethylenebutenolidase: clcD.
* cis-4-Carboxymethylenebut-2-en-4-olide => 2-Maleylacetate. cis-4-Carboxymethylenebut-2-en-4-olide + H2O <=> 2-Maleylacetate (R03893, EC 3.1.1.45). Catalysed by carboxymethylenebutenolidase: clcD.
* Protoanemonin => cis-Acetylacrylate. Protoanemonin + H2O <=> cis-Acetylacrylate (R05510, EC 3.1.1.45). Catalysed by carboxymethylenebutenolidase: clcD.
* 2,3,5-Trichlorodienelactone => 2,3,5-Trichloromaleylacetate. 2,3,5-Trichlorodienelactone + H2O <=> 2,3,5-Trichloromaleylacetate (R09136, EC 3.1.1.45). Catalysed by carboxymethylenebutenolidase: clcD.

## Compounds on the reference map, across all species
CO2; Succinate; Catechol; Phenol; Glycolate; Hydroquinone; 2-Hydroxymuconate semialdehyde; Benzene; 4-Chlorophenol; 2-Maleylacetate; 4-Chlorocatechol; Pentachlorophenol; 2,4-Dichlorophenol; Benzene-1,2,4-triol; 3,5-Dichlorocatechol; Tetrachlorohydroquinone; 2-Chloro-cis,cis-muconate; 3-Chloro-cis,cis-muconate; 2,4-Dichlorophenoxyacetate; 2,4-Dichloro-cis,cis-muconate; cis-1,2-Dihydrobenzene-1,2-diol; cis-4-Carboxymethylenebut-2-en-4-olide; 2-Chloro-2,5-dihydro-5-oxofuran-2-acetate; cis-2-Chloro-4-carboxymethylenebut-2-en-1,4-olide; trans-2-Chloro-4-carboxymethylenebut-2-en-1,4-olide; 3-Chlorocatechol; 6-Chlorobenzene-1,2,4-triol; 2-Chloromaleylacetate; 1,2,4-Trichlorobenzene; gamma-Pentachlorocyclohexene; 1,3,4,6-Tetrachloro-1,4-cyclohexadiene; 2,4,5-Trichloro-2,5-cyclohexadiene-1-ol; 2,5-Dichloro-2,5-cyclohexadiene-1,4-diol; 2,5-Dichlorohydroquinone; Chlorohydroquinone; 2,5-Dichlorophenol; cis,cis-4-Hydroxymuconic semialdehyde; Chloroacetic acid; beta-1,2,3,4,5,6-Hexachlorocyclohexane; delta-3,4,5,6-Tetrachlorocyclohexene; Chlorobenzene; Lindane; 4-Chlorophenoxyacetate; 5-Chloro-2-hydroxymuconic semialdehyde; Protoanemonin; cis-Acetylacrylate; 1,4-Dichlorobenzene; 3,6-Dichloro-cis-1,2-dihydroxycyclohexa-3,5-diene; 3,6-Dichlorocatechol; 2,5-Dichloro-cis,cis-muconate; 2,6-Dichlorophenol; 2,6-Dichlorohydroquinone; 2,4,6-Trichlorophenol; 2,3,6-Trichlorohydroquinone; 2,4,5-Trichlorophenoxyacetic acid; 2,4,5-Trichlorophenol; 5-Chloro-1,2,4-trihydroxybenzene; 2-Hydroxy-1,4-benzoquinone; 5,6-Dichloro-1,3-cyclohexadiene; 3,4,6-Trichlorocatechol; 3,4,6-Trichloro-cis-1,2-dihydroxycyclohexa-3,5-diene; 2,3,5-Trichloro-cis,cis-muconate; 2,5-Dichloro-carboxymethylenebut-2-en-4-olide; 2,5-Dichloro-4-oxohex-2-enedioate; 2-Chloro-3-oxoadipate; 3-Chloro-cis-1,2-dihydroxycyclohexa-3,5-diene; trans-4-Carboxymethylenebut-2-en-4-olide; 2,4-Dichloroaniline; 4-Chloroaniline; beta-2,3,4,5,6-Pentachlorocyclohexanol; beta-2,3,5,6-Tetrachloro-1,4-cyclohexanediol; 3-Chloro-2-hydroxymuconic semialdehyde; 1,2,3,4-Tetrachlorobenzene; cis-Chlorobenzene dihydrodiol; Tetrachlorocatechol; Tetrachloro-cis,cis-muconate; 2,3,5-Trichlorodienelactone; 2,3,5-Trichloromaleylacetate; 2,4-Dichloro-3-oxoadipate; Chloranil; 2,6-Dichloro-p-benzoquinone; 2,5-Dichloro-p-benzoquinone; 5-Chloro-2-hydroxy-p-benzoquinone

## Related pathways
* Citrate cycle (TCA cycle); Benzoate degradation; Glyoxylate and dicarboxylate metabolism
